# Alanine, aspartate and glutamate metabolism - Sporomusa termitida
KEGG pathway sted00250
Organism: Sporomusa termitida (Prokaryotes > Bacteria > other Bacillota > Sporomusa)
Genes are placed on KEGG's reference pathway by orthology. The organism may not use every step.
Class: Metabolism > Amino acid metabolism

Reactions:
- 4-Aminobutanoate <=> Succinate semialdehyde. 4-Aminobutanoate + 2-Oxoglutarate <=> Succinate semialdehyde + L-Glutamate (R01648, EC 2.6.1.19). Catalysed by 4-aminobutyrate aminotransferase / (S)-3-amino-2-methylpropionate transaminase / 5-aminovalerate transaminase: davT (SPTER_01270).
- L-Glutamate <=> Ammonia + 2-Oxoglutarate. L-Glutamate + NAD+ + H2O <=> 2-Oxoglutarate + Ammonia + NADH + H+ (R00243, EC 1.4.1.2). Catalysed by glutamate dehydrogenase: gdhA (SPTER_35660).
- L-Glutamate <=> Ammonia + 2-Oxoglutarate. L-Glutamate + NADP+ + H2O <=> 2-Oxoglutarate + Ammonia + NADPH + H+ (R00248, EC 1.4.1.13). Catalysed by glutamate synthase (NADPH) large chain: SPTER_45400; glutamate synthase (NADPH) small chain: gltD (SPTER_47880).
- L-Glutamine + 2-Oxoglutarate => L-Glutamate. 2 L-Glutamate + NADP+ <=> L-Glutamine + 2-Oxoglutarate + NADPH + H+ (R00114, EC 1.4.1.13). Catalysed by glutamate synthase (NADPH) large chain: SPTER_45400; glutamate synthase (NADPH) small chain: gltD.
- L-Glutamate => L-Glutamine. ATP + L-Glutamate + Ammonia <=> ADP + Orthophosphate + L-Glutamine (R00253, EC 6.3.1.2). Catalysed by glutamine synthetase: SPTER_22430, glnA (SPTER_22440).
- L-Glutamine => Ammonia + L-Glutamate. L-Glutamine + H2O <=> L-Glutamate + Ammonia (R00256, EC 6.3.5.5). Catalysed by carbamoyl-phosphate synthase large subunit: carB (SPTER_23410); carbamoyl-phosphate synthase small subunit: carA_2 (SPTER_23420).
- L-Glutamine => Carbamoyl phosphate. 2 ATP + L-Glutamine + HCO3- + H2O <=> 2 ADP + Orthophosphate + L-Glutamate + Carbamoyl phosphate (R00575, EC 6.3.5.5). Catalysed by carbamoyl-phosphate synthase large subunit: carB; carbamoyl-phosphate synthase small subunit: carA_2.
- 2-Oxoglutaramate => 2-Oxoglutarate. 2-Oxoglutaramate + H2O <=> 2-Oxoglutarate + Ammonia (R00269, EC 3.5.1.3). Catalysed by omega-amidase: yafV (SPTER_16400), nit1 (SPTER_35550).
- L-Glutamine => D-Glucosamine 6-phosphate. L-Glutamine + D-Fructose 6-phosphate <=> L-Glutamate + D-Glucosamine 6-phosphate (R00768, EC 2.6.1.16). Catalysed by glutamine---fructose-6-phosphate transaminase (isomerizing): glmS_1 (SPTER_01190).
- L-Glutamine => 5-Phosphoribosylamine. 5-Phosphoribosylamine + Diphosphate + L-Glutamate <=> L-Glutamine + 5-Phospho-alpha-D-ribose 1-diphosphate + H2O (R01072, EC 2.4.2.14). Catalysed by amidophosphoribosyltransferase: purF (SPTER_09950).
- (S)-1-Pyrroline-5-carboxylate <=> L-Glutamate. (S)-1-Pyrroline-5-carboxylate + NAD+ + 2 H2O <=> L-Glutamate + NADH + H+ (R00707, EC 1.2.1.88). Catalysed by 1-pyrroline-5-carboxylate dehydrogenase: rocA (SPTER_02710).
- (S)-1-Pyrroline-5-carboxylate <=> L-Glutamate. (S)-1-Pyrroline-5-carboxylate + NADP+ + 2 H2O <=> L-Glutamate + NADPH + H+ (R00708, EC 1.2.1.88). Catalysed by 1-pyrroline-5-carboxylate dehydrogenase: rocA.
- Pyruvate => L-Alanine. L-Alanine + NAD+ + H2O <=> Pyruvate + Ammonia + NADH + H+ (R00396, EC 1.4.1.1). Catalysed by alanine dehydrogenase: ald (SPTER_46840).
- L-Alanine => Pyruvate. L-Alanine + Glyoxylate <=> Pyruvate + Glycine (R00369, EC 2.6.1.44). Catalysed by alanine-glyoxylate transaminase / (R)-3-amino-2-methylpropionate-pyruvate transaminase: argD_2 (SPTER_24020).
- 2-Oxosuccinamate => Oxaloacetate. 2-Oxosuccinamate + H2O <=> Oxaloacetate + Ammonia (R00348, EC 3.5.1.3). Catalysed by omega-amidase: yafV, nit1.
- L-Asparagine => L-Aspartate. L-Asparagine + H2O <=> L-Aspartate + Ammonia (R00485, EC 3.5.1.1). Catalysed by L-asparaginase: ansZ (SPTER_37810).
- L-Aspartate => Fumarate. L-Aspartate <=> Fumarate + Ammonia (R00490, EC 4.3.1.1). Catalysed by aspartate ammonia-lyase: aspA (SPTER_45520).
- L-Aspartate <=> D-Aspartate (R00491, EC 5.1.1.13). Catalysed by aspartate racemase: ygeA_2 (SPTER_46660).
- L-Aspartate <=> L-Asparagine. ATP + L-Aspartate + L-Glutamine + H2O <=> AMP + Diphosphate + L-Asparagine + L-Glutamate (R00578, EC 6.3.5.4). Catalysed by asparagine synthase (glutamine-hydrolysing): asnO (SPTER_04360).
- L-Aspartate => N6-(1,2-Dicarboxyethyl)-AMP. GTP + IMP + L-Aspartate <=> GDP + Orthophosphate + N6-(1,2-Dicarboxyethyl)-AMP (R01135, EC 6.3.4.4). Catalysed by adenylosuccinate synthase: purA (SPTER_45110).
- N6-(1,2-Dicarboxyethyl)-AMP => Fumarate. N6-(1,2-Dicarboxyethyl)-AMP <=> Fumarate + AMP (R01083, EC 4.3.2.2). Catalysed by adenylosuccinate lyase: purB (SPTER_45120).
- L-Aspartate => N-Carbamoyl-L-aspartate. Carbamoyl phosphate + L-Aspartate <=> Orthophosphate + N-Carbamoyl-L-aspartate (R01397, EC 2.1.3.2). Catalysed by aspartate carbamoyltransferase catalytic subunit: pyrB (SPTER_23440).
- L-Aspartate => N-(L-Arginino)succinate. ATP + L-Citrulline + L-Aspartate <=> AMP + Diphosphate + N-(L-Arginino)succinate (R01954, EC 6.3.4.5). Catalysed by argininosuccinate synthase: argG (SPTER_01120).
- N-(L-Arginino)succinate => Fumarate. N-(L-Arginino)succinate <=> Fumarate + L-Arginine (R01086, EC 4.3.2.1). Catalysed by argininosuccinate lyase: argH_1 (SPTER_01130), argH_2 (SPTER_10900).
